# mRNA surveillance pathway - Ferroglobus placidus
KEGG pathway fpl03015
Organism: Ferroglobus placidus (Prokaryotes > Archaea > Methanobacteriota > Ferroglobus)
Projected from a reference pathway through KEGG orthologs, so not all of it need apply to this organism.
Class: Genetic Information Processing > Translation

Genes:
- Ferp_1984: peptide chain release factor 1 [K03265]
- Ferp_1167: translation factor pelota [K06965]
